Hydrogen sulfide biosynthesis in Penicillium decumbens

Class: Sulfur metabolism. Proteins placed by automatic annotation (unreviewed entries).

Sub-pathway: sulfite from sulfate
Step 1 of 3: sulfate adenylyltransferase (EC 2.7.7.4); adenylyl-sulfate kinase (EC 2.7.1.25). Genes: MET3 (PENDEC_c003G02330, A0A1V6PJA4)
  sulfate + ATP + H(+) = adenosine 5'-phosphosulfate + diphosphate [RHEA:18133]
  adenosine 5'-phosphosulfate + ATP = 3'-phosphoadenylyl sulfate + ADP + H(+) [RHEA:24152]
Step 2 of 3: adenylyl-sulfate kinase (EC 2.7.1.25). Genes: PENDEC_c009G05122 (A0A1V6PDS3)
  adenosine 5'-phosphosulfate + ATP = 3'-phosphoadenylyl sulfate + ADP + H(+) [RHEA:24152]
